One subsystem of EMBL GEMs Lactobacillus diolivorans DSM 14421, a genome-scale metabolic model of Lactobacillus diolivorans DSM 14421: 80 reactions and 58 genes.
The model file names no subsystems; reactions are grouped by the subsystem or pathway that their identifiers have in BiGG, VMH, KEGG or MetaCyc, so a group may be only a fragment of its pathway.

1. 4-aminobenzoate synthase, EC 4.1.3.38
   4-amino-4-deoxychorismate → 4-Aminobenzoate + H+ + Pyruvate  (cytosol)
   Genes: WP_057865557.1

2. 1-deoxy-D-xylulose 5-phosphate synthase, EC 2.2.1.7
   Glyceraldehyde 3-phosphate + H+ + Pyruvate → CO2 + 1-deoxy-D-xylulose 5-phosphate  (cytosol)

3. 1-deoxy-D-xylulose reductoisomerase, EC 1.1.1.267
   1-deoxy-D-xylulose 5-phosphate + H+ + NADPH → 2-C-methyl-D-erythritol 4-phosphate + NADP+  (cytosol)

4. 2-C-methyl-D-erythritol 4-phosphate cytidylyltransferase, EC 2.7.7.60
   2-C-methyl-D-erythritol 4-phosphate + CTP + H+ → 4-(cytidine 5'-diphospho)-2-C-methyl-D-erythritol + Diphosphate  (cytosol)

5. 4-(cytidine 5'-diphospho)-2-C-methyl-D-erythritol kinase, EC 2.7.1.148
   4-(cytidine 5'-diphospho)-2-C-methyl-D-erythritol + ATP → 2-phospho-4-(cytidine 5'-diphospho)-2-C-methyl-D-erythritol + ADP + H+  (cytosol)
   Genes: ispE

6. 2-C-methyl-D-erythritol 2,4-cyclodiphosphate synthase, EC 4.6.1.12
   2-phospho-4-(cytidine 5'-diphospho)-2-C-methyl-D-erythritol → 2-C-methyl-D-erythritol 2,4-cyclodiphosphate + CMP  (cytosol)

7. 2C-methyl-D-erythritol 2,4 cyclodiphosphate dehydratase
   2-C-methyl-D-erythritol 2,4-cyclodiphosphate + NADH → 1-hydroxy-2-methyl-2-(E)-butenyl 4-diphosphate + H2O + NAD+  (cytosol)
   Genes: ACZYQ1_RS10995

8. 1-hydroxy-2-methyl-2-(E)-butenyl 4-diphosphate reductase (dmpp), EC 1.17.1.2
   H+ + 1-hydroxy-2-methyl-2-(E)-butenyl 4-diphosphate + NADH → Dimethylallyl diphosphate + H2O + NAD+  (cytosol)
   Genes: rpsA

9. Dimethylallyltranstransferase, EC 2.5.1.1
   Dimethylallyl diphosphate + Isopentenyl diphosphate → Geranyl diphosphate + Diphosphate  (cytosol)
   Genes: WP_083485118.1

10. Geranyltranstransferase, EC 2.5.1.10
   Geranyl diphosphate + Isopentenyl diphosphate → Farnesyl diphosphate + Diphosphate  (cytosol)
   Genes: WP_083485118.1

11. Octaprenyl pyrophosphate synthase, EC 2.5.1.90
   Farnesyl diphosphate + 5 Isopentenyl diphosphate → All-trans-Octaprenyl diphosphate + 5 Diphosphate  (cytosol)

12. 1,4-dihydroxy-2-naphthoate octaprenyltransferase
   1,4-Dihydroxy-2-naphthoate + All-trans-Octaprenyl diphosphate → 2-Demethylmenaquinone 8 + CO2 + H+ + Diphosphate  (cytosol)
   Genes: WP_057865141.1

13. Isopentenyl-diphosphate D-isomerase, EC 5.3.3.2
   Isopentenyl diphosphate ⇌ Dimethylallyl diphosphate  (cytosol)
   Genes: WP_057865656.1

14. 1-hydroxy-2-methyl-2-(E)-butenyl 4-diphosphate reductase (ipdp), EC 1.17.1.2
   H+ + 1-hydroxy-2-methyl-2-(E)-butenyl 4-diphosphate + NADH → H2O + Isopentenyl diphosphate + NAD+  (cytosol)
   Genes: rpsA

15. Thiazole phosphate synthesis
   ATP + Dehydroglycine + 1-deoxy-D-xylulose 5-phosphate + H+ + IscS with bound sulfur + NADPH → 4-Methyl-5-(2-phosphoethyl)-thiazole + AMP + CO2 + 2 H2O + IscS sulfur acceptor protein + NADP+ + Diphosphate  (cytosol)

16. Thiamine-phosphate diphosphorylase, EC 2.5.1.3
   2-Methyl-4-amino-5-hydroxymethylpyrimidine diphosphate + 4-Methyl-5-(2-phosphoethyl)-thiazole + H+ → Diphosphate + Thiamin monophosphate  (cytosol)
   Genes: WP_057863719.1 or thiE or WP_057865006.1

17. Thiamine-phosphate kinase, EC 2.7.4.16
   ATP + Thiamin monophosphate → ADP + Thiamine diphosphate  (cytosol)

18. Thiamin pyrophosphatase, EC 3.6.1.15
   H2O + Thiamine diphosphate → H+ + Phosphate + Thiamin monophosphate  (cytosol)
   Genes: ACZYQ1_RS01310

19. Acidphosphatase, EC 3.1.3.2
   2 H2O + Thiamine diphosphate → H+ + 2 Phosphate + Thiamin  (cytosol)

20. ISC Cysteine desulfuration
   L-Cysteine + IscS sulfur acceptor protein → L-Alanine + IscS with bound sulfur  (cytosol)
   Genes: ACZYQ1_RS11650 or WP_057865882.1

21. Alanine transaminase
   L-Alanine + Pyridoxal 5'-phosphate → Pyridoxamine 5'-phosphate + Pyruvate  (cytosol)
   Genes: WP_057863891.1

22. Hypothetical enyme, EC 3.1.3.74
   H2O + Pyridoxamine 5'-phosphate → Phosphate + Pyridoxamine  (cytosol)
   Genes: WP_057863991.1

23. Pyridoxamine 5'-phosphate oxidase, EC 1.4.3.5
   H2O + O2 + Pyridoxamine 5'-phosphate → Hydrogen peroxide + Ammonium + Pyridoxal 5'-phosphate  (cytosol)

24. D-alanine transaminase
   D-Alanine + Pyridoxal 5'-phosphate → Pyridoxamine 5'-phosphate + Pyruvate  (cytosol)
   Genes: WP_057863891.1

25. Pyridoxal 5-phosphate phosphatase, EC 3.1.3.74
   H2O + Pyridoxal 5'-phosphate → Phosphate + Pyridoxal  (cytosol)
   Genes: WP_057863991.1 or ACZYQ1_RS07620 or ACZYQ1_RS12485 or yidA

26. Pyridoxal kinase, EC 2.7.1.35
   ATP + Pyridoxal → ADP + H+ + Pyridoxal 5'-phosphate  (cytosol)

27. S-adenosylmethione:2-demthylmenaquinole methyltransferase (menaquinone 8), EC 2.1.1.163
   2-Demethylmenaquinol 8 + S-Adenosyl-L-methionine → S-Adenosyl-L-homocysteine + H+ + Menaquinol 8  (cytosol)

28. L-aspartate oxidase
   L-Aspartate + Ubiquinone-8 → H+ + Iminoaspartate + Ubiquinol-8  (cytosol)

29. Quinolinate synthase, EC 2.5.1.72
   Dihydroxyacetone phosphate + Iminoaspartate → 2 H2O + Phosphate + Quinolinate  (cytosol)

30. Nicotinate-nucleotide diphosphorylase (carboxylating), EC 2.4.2.19
   2 H+ + 5-Phospho-alpha-D-ribose 1-diphosphate + Quinolinate → CO2 + Nicotinate D-ribonucleotide + Diphosphate  (cytosol)
   Genes: WP_057864094.1

31. Dihydrofolate synthase, EC 6.3.2.17
   ATP + Dihydropteroate + L-Glutamate → ADP + 7,8-Dihydrofolate + H+ + Phosphate  (cytosol)
   Genes: ACZYQ1_RS11670 or WP_057864434.1

32. Dihydrofolate reductase, EC 1.5.1.3
   7,8-Dihydrofolate + H+ + NADPH ⇌ NADP+ + 5,6,7,8-Tetrahydrofolate  (cytosol)
   Genes: WP_057865682.1

33. Erythrose 4-phosphate dehydrogenase, EC 1.2.1.72
   D-Erythrose 4-phosphate + H2O + NAD+ ⇌ 4-Phospho-D-erythronate + 2 H+ + NADH  (cytosol)

34. Erythronate 4-phosphate (4per) dehydrogenase, EC 1.1.1.290
   4-Phospho-D-erythronate + NAD+ ⇌ H+ + NADH + 2-Oxo-3-hydroxy-4-phosphobutanoate  (cytosol)
   Genes: WP_057864972.1

35. O-Phospho-4-hydroxy-L-threonine:2-oxoglutarate aminotransferase, EC 2.6.1.52
   L-Glutamate + 2-Oxo-3-hydroxy-4-phosphobutanoate ⇌ 2-Oxoglutarate + O-Phospho-4-hydroxy-L-threonine  (cytosol)
   Genes: WP_057865135.1

36. 4-Hydroxy-L-threonine synthase, EC 4.2.3.1
   H2O + O-Phospho-4-hydroxy-L-threonine → 4-Hydroxy-L-threonine + Phosphate  (cytosol)
   Genes: WP_057863661.1

37. 4-Hydroxy-L-threonine kinase, EC 2.7.1
   4-Hydroxy-L-threonine + ATP → ADP + H+ + O-Phospho-4-hydroxy-L-threonine  (cytosol)

38. Glutathione oxidoreductase, EC 1.8.1.7
   Oxidized glutathione + H+ + NADPH ⇌ 2 Reduced glutathione + NADP+  (cytosol)
   Genes: WP_057865146.1 or WP_057866346.1

39. Formaldehyde glutathione ligase (spontaneous), EC 4.4.1.22
   Formaldehyde + Reduced glutathione ⇌ Hydroxymethylglutathione  (cytosol)
   Genes: none (spontaneous)

40. Formaldehyde dehydrogenase, EC 1.1.1, 1.1.1.284
   Hydroxymethylglutathione + NAD+ ⇌ S-Formylglutathione + H+ + NADH  (cytosol)
   Genes: WP_057863932.1

41. S-Formylglutathione hydralase, EC 3.1.2.12
   S-Formylglutathione + H2O → Formate + Reduced glutathione + H+  (cytosol)

42. GTP cyclohydrolase I, EC 3.5.4.16
   GTP + H2O → 2-Amino-4-hydroxy-6-(erythro-1,2,3-trihydroxypropyl)dihydropteridine triphosphate + Formate + H+  (cytosol)

43. Dihydroneopterin triphosphate pyrophosphatase, EC 3.6.1.67
   2-Amino-4-hydroxy-6-(erythro-1,2,3-trihydroxypropyl)dihydropteridine triphosphate + H2O → Dihydroneopterin monophosphate + H+ + Diphosphate  (cytosol)
   Genes: WP_057864423.1 or WP_057865693.1 or WP_057866092.1

44. Dihydroneopterin monophosphate dephosphorylase, EC 3.6.1.-
   Dihydroneopterin monophosphate + H2O → Dihydroneopterin + Phosphate  (cytosol)
   Genes: WP_057865693.1

45. GTP diphosphokinase, EC 2.7.6.5
   ATP + GTP → AMP + Guanosine 3'-diphosphate 5'-triphosphate + H+  (cytosol)
   Genes: ACZYQ1_RS12165 or ACZYQ1_RS09995

46. Guanosine 3'-diphosphate 5'-triphosphate 3'-diphosphatase, EC 3.1.7.2
   Guanosine 3'-diphosphate 5'-triphosphate + H2O → GTP + Diphosphate  (cytosol)

47. Hydroxyethylthiazole kinase, EC 2.7.1.50
   4-Methyl-5-(2-hydroxyethyl)-thiazole + ATP → 4-Methyl-5-(2-phosphoethyl)-thiazole + ADP + H+  (cytosol)
   Genes: WP_057865007.1

48. Hydroxymethylpyrimidine kinase (ATP), EC 2.7.1.49
   4-Amino-5-hydroxymethyl-2-methylpyrimidine + ATP → 4-Amino-2-methyl-5-phosphomethylpyrimidine + ADP + H+  (cytosol)
   Genes: WP_057865006.1

49. Phosphomethylpyrimidine kinase, EC 2.7.4.7
   4-Amino-2-methyl-5-phosphomethylpyrimidine + ATP → 2-Methyl-4-amino-5-hydroxymethylpyrimidine diphosphate + ADP  (cytosol)
   Genes: WP_057865006.1

50. 2-Methyl-4-amino-5-hydroxymethylpyrimidine diphosphatase
   2-Methyl-4-amino-5-hydroxymethylpyrimidine diphosphate + H2O → 4-Amino-2-methyl-5-phosphomethylpyrimidine + H+ + Phosphate  (cytosol)
   Genes: ACZYQ1_RS01310 or ACZYQ1_RS13430 or yidA

51. 3-methyl-2-oxobutanoate hydroxymethyltransferase, EC 2.1.2.11
   3-Methyl-2-oxobutanoate + H2O + 5,10-Methylenetetrahydrofolate → 2-Dehydropantoate + 5,6,7,8-Tetrahydrofolate  (cytosol)

52. 2-dehydropantoate 2-reductase, EC 1.1.1.169
   2-Dehydropantoate + H+ + NADPH → NADP+ + (R)-Pantoate  (cytosol)
   Genes: WP_057866192.1

53. Pantothenate synthase, EC 6.3.2.1
   Beta-Alanine + ATP + (R)-Pantoate → AMP + H+ + (R)-Pantothenate + Diphosphate  (cytosol)

54. Pantothenate kinase, EC 2.7.1.33
   ATP + (R)-Pantothenate → D-4'-Phosphopantothenate + ADP + H+  (cytosol)
   Genes: WP_057864843.1

55. Phosphopantothenate-cysteine ligase, EC 6.3.2.5
   D-4'-Phosphopantothenate + CTP + L-Cysteine → N-((R)-4-Phosphopantothenoyl)-L-cysteine + CMP + H+ + Diphosphate  (cytosol)
   Genes: WP_057865591.1

56. Phosphopantothenoylcysteine decarboxylase, EC 4.1.1.36
   N-((R)-4-Phosphopantothenoyl)-L-cysteine + H+ → CO2 + Pantetheine 4'-phosphate  (cytosol)
   Genes: WP_057865591.1

57. Pantetheine-phosphate adenylyltransferase, EC 2.7.7.3
   ATP + H+ + Pantetheine 4'-phosphate → Dephospho-CoA + Diphosphate  (cytosol)
   Genes: WP_057864617.1

58. Dephospho-CoA kinase, EC 2.7.1.24
   ATP + Dephospho-CoA → ADP + CoA + H+  (cytosol)
   Genes: coaE

59. NAD diphosphatase, EC 3.6.1.9
   H2O + NAD+ → AMP + 2 H+ + NMN  (cytosol)
   Genes: WP_057866185.1

60. Nicotinamide-nucleotide adenylyltransferase, EC 2.7.7.18
   ATP + H+ + NMN → NAD+ + Diphosphate  (cytosol)
   Genes: ACZYQ1_RS13115

61. NAD kinase, EC 2.7.1.23
   ATP + NAD+ → ADP + H+ + NADP+  (cytosol)
   Genes: WP_057865904.1

62. NADP phosphatase, EC 3.1.3.-
   H2O + NADP+ → NAD+ + Phosphate  (cytosol)

63. NAD synthase (nh3), EC 6.3.1.5
   ATP + Deamino-NAD+ + Ammonium → AMP + H+ + NAD+ + Diphosphate  (cytosol)
   Genes: nadE or WP_083484883.1

64. Nicotinamidase, EC 3.5.1.19
   H2O + Nicotinamide → Nicotinate + Ammonium  (cytosol)
   Genes: WP_057865463.1 or WP_083484948.1

65. Naphthoate synthase, EC 4.1.3.36
   O-Succinylbenzoyl-CoA → CoA + 1,4-Dihydroxy-2-naphthoate  (cytosol)

66. Riboflavin kinase, EC 2.7.1.26
   ATP + Riboflavin → ADP + FMN + H+  (cytosol)
   Genes: WP_057865739.1

67. FMN adenylyltransferase, EC 2.7.7.2
   ATP + FMN + H+ → FAD + Diphosphate  (cytosol)
   Genes: WP_057865739.1

68. FMN reductase, EC 1.5.1.42
   FMN + H+ + NADH → Reduced FMN + NAD+  (cytosol)
   Genes: WP_057864568.1 or WP_057865953.1

69. FMN reductase, EC 1.5.1.39
   FMN + H+ + NADPH → Reduced FMN + NADP+  (cytosol)
   Genes: WP_057864568.1

70. Ribosylnicotinamide kinase, EC 2.7.1.22
   ATP + N Ribosylnicotinamide C11H15N2O5 → ADP + H+ + NMN  (cytosol)
   Genes: WP_057864676.1

71. Tyrosine lyase, EC 4.1.99.19
   S-Adenosyl-L-methionine + NADPH + L-Tyrosine → P-Cresol + 5'-Deoxyadenosine + Dehydroglycine + H+ + L-Methionine + NADP+  (cytosol)
   Genes: WP_057863721.1

72. 5'-deoxyadenosine nuclosidase
   5'-Deoxyadenosine + H2O → 5'-deoxyribose + Adenine  (cytosol)
   Genes: ACZYQ1_RS10125

73. Glutamate-1-semialdehyde aminotransferase, EC 5.4.3.8
   L-Glutamate 1-semialdehyde ⇌ 5-Amino-4-oxopentanoate  (cytosol)
   Genes: hemL

74. Porphobilinogen synthase, EC 4.2.1.24
   2 5-Amino-4-oxopentanoate → H+ + 2 H2O + Porphobilinogen  (cytosol)
   Genes: hemB

75. Hydroxymethylbilane synthase, EC 4.3.1.8
   H2O + 4 Porphobilinogen → Hydroxymethylbilane + 4 Ammonium  (cytosol)
   Genes: WP_057866239.1

76. Uroporphyrinogen-III synthase, EC 4.2.1.75
   Hydroxymethylbilane → H2O + Uroporphyrinogen III  (cytosol)

77. Glutamyl-tRNA reductase, EC 1.2.1.70
   L-Glutamyl-tRNA(Glu) + H+ + NADPH → L-Glutamate 1-semialdehyde + NADP+ + TRNA (Glu)  (cytosol)
   Genes: WP_057866238.1

78. Glutamyl-tRNA synthetase, EC 6.1.1.24
   ATP + L-Glutamate + TRNA (Glu) → AMP + L-Glutamyl-tRNA(Glu) + Diphosphate  (cytosol)
   Genes: WP_057865344.1

79. Pyridoxine 5-phosphate phosphatase, EC 3.1.3.74
   H2O + Pyridoxine 5'-phosphate → Phosphate + Pyridoxine  (cytosol)
   Genes: WP_057863991.1 or ACZYQ1_RS12485

80. Pyridoxine kinase, EC 2.7.1.35
   ATP + Pyridoxine → ADP + H+ + Pyridoxine 5'-phosphate  (cytosol)

Subsystem: Cofactor and Prosthetic Group Biosynthesis